EMBL GEMs Desulfotomaculum hydrothermale Lam5 DSM 18033: Nucleotide Salvage Pathway
Organism: Desulfotomaculum hydrothermale Lam5 DSM 18033
87 reactions and 38 genes.
The model file names no subsystems; reactions are grouped by the subsystem or pathway that their identifiers have in BiGG, VMH, KEGG or MetaCyc, so a group may be only a fragment of its pathway.

1. Adenylate kinase (ADK1), EC 2.7.4.3
   AMP + ATP <=> 2 ADP  (cytosol)
   Genes: WP_008409945.1

2. Adentylate kinase (GTP) (ADK3), EC 2.7.4.4
   AMP + GTP <=> ADP + GDP  (cytosol)
   Genes: WP_008409945.1

3. Ap4A synthetase (AP4AS), EC 2.7.7
   2 ATP + H+ => P1,P4-Bis(5'-adenosyl) tetraphosphate + Diphosphate  (cytosol)
   Genes: WP_008412234.1

4. Ap4A hydrolase (AP4AH), EC 3.6.1.41
   P1,P4-Bis(5'-adenosyl) tetraphosphate + H2O => 2 ADP + 2 H+  (cytosol)

5. ATP amine hydrolysis (spontaneous) (ATPHs), EC 3.5.4.18
   ATP + H+ + H2O => ITP + Ammonium  (cytosol)
   Genes: none (spontaneous)

6. Adentylate kinase (ITP) (ADK4)
   AMP + ITP <=> ADP + IDP  (cytosol)
   Genes: WP_008409945.1

7. Nucleoside-triphosphatase (ITP) (NTP10), EC 3.6.1.5
   H2O + ITP => H+ + IDP + Phosphate  (cytosol)
   Genes: WP_008409951.1

8. Nucleoside triphosphate pyrophosphorylase (itp) (NTPP9), EC 3.6.1.8
   H2O + ITP => H+ + IMP + Diphosphate  (cytosol)
   Genes: WP_008411078.1 or WP_008412148.1

9. 5'-nucleotidase (IMP) (NTD11), EC 3.1.3.5
   H2O + IMP => Inosine + Phosphate  (cytosol)
   Genes: WP_008409861.1

10. Insosine kinase (INSK), EC 2.7.1.73
   ATP + Inosine => ADP + H+ + IMP  (cytosol)

11. Cytosine deaminase (CSND), EC 3.5.4.1
   Cytosine + H+ + H2O => Ammonium + Uracil  (cytosol)
   Genes: WP_048818036.1

12. Deoxyuridine phosphorylase (DURIPP), EC 2.4.2.4
   Deoxyuridine + Phosphate <=> 2-Deoxy-D-ribose 1-phosphate + Uracil  (cytosol)
   Genes: WP_008412666.1

13. Purine-nucleoside phosphorylase (Deoxyadenosine) (PUNP2), EC 2.4.2.1
   Deoxyadenosine + Phosphate <=> 2-Deoxy-D-ribose 1-phosphate + Adenine  (cytosol)

14. Purine-nucleoside phosphorylase (Deoxyguanosine) (PUNP4), EC 2.4.2.4
   Deoxyguanosine + Phosphate <=> 2-Deoxy-D-ribose 1-phosphate + Guanine  (cytosol)

15. Purine-nucleoside phosphorylase (Deoxyinosine) (PUNP6), EC 2.4.2.4
   Deoxyinosine + Phosphate <=> 2-Deoxy-D-ribose 1-phosphate + Hypoxanthine  (cytosol)

16. Thymidine phosphorylase (TMDPP), EC 2.4.2.4
   Phosphate + Thymidine <=> 2-Deoxy-D-ribose 1-phosphate + Thymine  (cytosol)
   Genes: WP_008412666.1

17. Hypoxanthine dehydrogenase (HXAND), EC 1.17.1.4
   H2O + Hypoxanthine + Nicotinamide adenine dinucleotide => H+ + Nicotinamide adenine dinucleotide - reduced + Xanthine  (cytosol)
   Genes: WP_008413094.1

18. Purine-nucleoside phosphorylase (Xanthosine) (PUNP7), EC 2.4.2.1
   Phosphate + Xanthosine <=> Alpha-D-Ribose 1-phosphate + Xanthine  (cytosol)

19. Pyrimidine-nucleoside phosphorylase (uracil) (PYNP2r), EC 2.4.2.3
   Phosphate + Uridine <=> Alpha-D-Ribose 1-phosphate + Uracil  (cytosol)
   Genes: WP_008412666.1

20. Uracil phosphoribosyltransferase (UPPRT), EC 2.4.2.9
   5-Phospho-alpha-D-ribose 1-diphosphate + Uracil => Diphosphate + UMP  (cytosol)
   Genes: WP_008410358.1 or WP_008411713.1 or WP_048817849.1

21. 5'-nucleotidase (UMP) (NTD2), EC 3.1.3.5
   H2O + UMP => Phosphate + Uridine  (cytosol)
   Genes: WP_008409861.1

22. Uridine kinase  ATPUridine (URIK1), EC 2.7.1.48
   ATP + Uridine => ADP + H+ + UMP  (cytosol)
   Genes: WP_008412010.1

23. UMP kinase (UMPK), EC 2.7.4.4
   ATP + UMP <=> ADP + UDP  (cytosol)
   Genes: WP_008412758.1 or WP_008413464.1

24. Uridine kinase (GTP:Uridine) (URIK2), EC 2.7.1.48
   GTP + Uridine => GDP + H+ + UMP  (cytosol)
   Genes: WP_008412010.1

25. Xanthine dehydrogenase (XAND), EC 1.17.1.4
   H2O + Nicotinamide adenine dinucleotide + Xanthine => H+ + Nicotinamide adenine dinucleotide - reduced + Urate  (cytosol)
   Genes: WP_008413094.1

26. Xanthine phosphoribosyltransferase (XPPT), EC 2.4.2.8
   5-Phospho-alpha-D-ribose 1-diphosphate + Xanthine => Diphosphate + Xanthosine 5'-phosphate  (cytosol)
   Genes: WP_008409662.1

27. 5'-nucleotidase (XMP) (NTD10), EC 3.1.3.5
   H2O + Xanthosine 5'-phosphate => Phosphate + Xanthosine  (cytosol)
   Genes: WP_008409861.1

28. Hypoxanthine phosphoribosyltransferase (Hypoxanthine) (HXPRT), EC 2.4.2.8
   Hypoxanthine + 5-Phospho-alpha-D-ribose 1-diphosphate => IMP + Diphosphate  (cytosol)
   Genes: WP_008413074.1

29. Guanine phosphoribosyltransferase (GUAPRT), EC 2.4.2.8
   Guanine + 5-Phospho-alpha-D-ribose 1-diphosphate => GMP + Diphosphate  (cytosol)
   Genes: WP_008412395.1 or WP_008413074.1

30. Guanylate kinase (GMP:ATP) (GK1), EC 2.7.4.8
   ATP + GMP <=> ADP + GDP  (cytosol)
   Genes: WP_008409973.1

31. 5'-nucleotidase (GMP) (NTD9), EC 3.1.3.5
   GMP + H2O => Guanosine + Phosphate  (cytosol)
   Genes: WP_008409861.1

32. Guanosine kinase (GSNK), EC 2.7.1.73
   ATP + Guanosine => ADP + GMP + H+  (cytosol)

33. Adenine phosphoribosyltransferase (ADPT), EC 2.4.2.8
   Adenine + 5-Phospho-alpha-D-ribose 1-diphosphate => AMP + Diphosphate  (cytosol)
   Genes: WP_008412395.1

34. Cytidylate kinase (CMP) (CYTK1), EC 2.7.4.25
   ATP + CMP <=> ADP + CDP  (cytosol)
   Genes: WP_008412758.1

35. Nucleoside-diphosphate kinase (ATP:CDP) (NDPK3), EC 2.7.4.6
   ATP + CDP <=> ADP + CTP  (cytosol)
   Genes: WP_008412161.1

36. Nucleoside-triphosphatase (CTP) (NTP5), EC 3.6.1.5
   CTP + H2O => CDP + H+ + Phosphate  (cytosol)
   Genes: WP_008409951.1

37. Ribonucleoside-diphosphate reductase (CDP) (RNDR3), EC 1.17.4.1
   CDP + Reduced thioredoxin => DCDP + H2O + Oxidized thioredoxin  (cytosol)
   Genes: WP_008412453.1

38. Cytidylate kinase (dCMP) (CYTK2), EC 2.7.4.25
   ATP + DCMP <=> ADP + DCDP  (cytosol)
   Genes: WP_008412758.1

39. Nucleoside-diphosphate kinase (ATP:dCDP) (NDPK7), EC 2.7.4.6
   ATP + DCDP <=> ADP + DCTP  (cytosol)
   Genes: WP_008412161.1

40. Nucleoside triphosphate pyrophosphorylase (dctp) (NTPP3), EC 3.6.1.65
   DCTP + H2O => DCMP + H+ + Diphosphate  (cytosol)
   Genes: WP_008412148.1

41. 5'-nucleotidase (dCMP) (NTD3), EC 3.1.3.89
   DCMP + H2O => Deoxycytidine + Phosphate  (cytosol)
   Genes: WP_008409861.1

42. Deoxycytidine deaminase (DCYTD), EC 3.5.4.5
   Deoxycytidine + H+ + H2O => Deoxyuridine + Ammonium  (cytosol)
   Genes: WP_008412907.1

43. Nucleoside triphosphate pyrophosphorylase (ctp) (NTPP4), EC 3.6.1.8
   CTP + H2O => CMP + H+ + Diphosphate  (cytosol)
   Genes: WP_008412148.1

44. Ribonucleoside triphosphate reductase  CTP (RNTR3), EC 1.17.4.2
   CTP + Reduced thioredoxin => DCTP + H2O + Oxidized thioredoxin  (cytosol)
   Genes: WP_008412333.1

45. Diguanylate cyclase (DGUNC)
   2 GTP => 2 Diphosphate + Cyclic diguanosine monophosphate  (cytosol)
   Genes: WP_008409777.1 or WP_008410313.1 or WP_008410461.1 or WP_008410561.1 or WP_008411114.1 or WP_008411452.1 or WP_008412269.1 or WP_008412964.1 or WP_008413490.1

46. GTP amine hydrolysis (spontaneous) (GTPHs)
   GTP + H+ + H2O => Ammonium + XTP  (cytosol)
   Genes: none (spontaneous)

47. Nucleoside triphosphate pyrophosphorylase (xtp) (NTPP11), EC 3.6.1.66
   H2O + XTP => H+ + Diphosphate + Xanthosine 5'-phosphate  (cytosol)
   Genes: WP_008411078.1

48. Linear diguanylate phosphodiesterase (LDGUNPD)
   H2O + 5-Phosphoguanylyl(3->5)guanosine => 2 GMP + H+  (cytosol)

49. Nucleoside-diphosphate kinase (ATP:GDP) (NDPK1), EC 2.7.4.6
   ATP + GDP <=> ADP + GTP  (cytosol)
   Genes: WP_008412161.1

50. Nucleoside-diphosphate kinase (ATP:UDP) (NDPK2), EC 2.7.4.6
   ATP + UDP <=> ADP + UTP  (cytosol)
   Genes: WP_008412161.1

51. Nucleoside triphosphate pyrophosphorylase (utp) (NTPP8), EC 3.6.1.8
   H2O + UTP => H+ + Diphosphate + UMP  (cytosol)
   Genes: WP_008412148.1

52. Ribonucleoside triphosphate reductase  UTP (RNTR4), EC 1.17.4.2
   Reduced thioredoxin + UTP => DUTP + H2O + Oxidized thioredoxin  (cytosol)
   Genes: WP_008412333.1

53. DUTP diphosphatase (DUTPDP), EC 3.6.1.23
   DUTP + H2O => DUMP + H+ + Diphosphate  (cytosol)
   Genes: WP_008411561.1

54. 5'-nucleotidase (dUMP) (NTD1), EC 3.1.3.89
   DUMP + H2O => Deoxyuridine + Phosphate  (cytosol)
   Genes: WP_008409861.1

55. Thymidylate synthase (TMDS), EC 2.1.1.45
   DUMP + 5,10-Methylenetetrahydrofolate => 7,8-Dihydrofolate + DTMP  (cytosol)
   Genes: WP_008410825.1

56. DTMP kinase (DTMPK), EC 2.7.4.9
   ATP + DTMP <=> ADP + DTDP  (cytosol)
   Genes: WP_008412048.1

57. Nucleoside-diphosphate kinase (ATP:dTDP) (NDPK4), EC 2.7.4.6
   ATP + DTDP <=> ADP + DTTP  (cytosol)
   Genes: WP_008412161.1

58. Nucleoside triphosphate pyrophosphorylase (dttp) (NTPP7), EC 3.6.1.19
   DTTP + H2O => DTMP + H+ + Diphosphate  (cytosol)
   Genes: WP_008412148.1

59. 5'-nucleotidase (dTMP) (NTD5), EC 3.1.3.89
   DTMP + H2O => Phosphate + Thymidine  (cytosol)
   Genes: WP_008409861.1

60. Uridylate kinase (dUMP) (URIDK2r), EC 2.7.4.9
   ATP + DUMP <=> ADP + DUDP  (cytosol)
   Genes: WP_008412758.1 or WP_008413464.1

61. Nucleoside-diphosphate kinase (ATP:dUDP) (NDPK6), EC 2.7.4.6
   ATP + DUDP <=> ADP + DUTP  (cytosol)
   Genes: WP_008412161.1

62. Nicotinate-nucleotide adenylyltransferase (NNATr), EC 2.7.7.18
   ATP + H+ + Nicotinate D-ribonucleotide <=> Deamino-NAD+ + Diphosphate  (cytosol)
   Genes: WP_008411017.1

63. 5'-nucleotidase (CMP) (NTD4), EC 3.1.3.91
   CMP + H2O => Cytidine + Phosphate  (cytosol)
   Genes: WP_008409861.1

64. Cytidine deaminase (CYTD), EC 3.5.4.5
   Cytidine + H+ + H2O => Ammonium + Uridine  (cytosol)
   Genes: WP_008412907.1

65. Cytidine kinase (GTP) (CYTDK2), EC 2.7.1.48
   Cytidine + GTP => CMP + GDP + H+  (cytosol)
   Genes: WP_008412010.1

66. 5'-nucleotidase (AMP) (NTD7), EC 3.1.3.5
   AMP + H2O => Adenosine + Phosphate  (cytosol)
   Genes: WP_008409861.1

67. Adenosine kinase (ADNK1), EC 2.7.1.74
   Adenosine + ATP => ADP + AMP + H+  (cytosol)
   Genes: WP_008409945.1

68. Nucleoside-triphosphatase (GTP) (NTP3), EC 3.6.5.6
   GTP + H2O => GDP + H+ + Phosphate  (cytosol)
   Genes: WP_008409951.1

69. Nucleoside triphosphate pyrophosphorylase (gtp) (NTPP2), EC 3.6.1.8
   GTP + H2O => GMP + H+ + Diphosphate  (cytosol)
   Genes: WP_008412148.1

70. Nucleoside triphosphate pyrophosphorylase (atp) (NTPP6), EC 3.6.1.8
   ATP + H2O => AMP + H+ + Diphosphate  (cytosol)
   Genes: WP_008412148.1

71. Ribonucleoside-diphosphate reductase (ADP) (RNDR1), EC 1.17.4.1
   ADP + Reduced thioredoxin => DADP + H2O + Oxidized thioredoxin  (cytosol)
   Genes: WP_008412453.1

72. Deoxyadenylate kinase (DADK), EC 2.7.4.3
   ATP + DAMP <=> ADP + DADP  (cytosol)
   Genes: WP_008409945.1 or WP_008412715.1

73. Nucleoside-diphosphate kinase (ATP:dADP) (NDPK8), EC 2.7.4.6
   ATP + DADP <=> ADP + DATP  (cytosol)
   Genes: WP_008412161.1

74. DATP amine hydrolysis (spontaneous) (DATPHs)
   DATP + H+ + H2O => DITP + Ammonium  (cytosol)
   Genes: none (spontaneous)

75. Nucleoside triphosphate pyrophosphorylase (ditp) (NTPP10), EC 3.6.1.66
   DITP + H2O => DIMP + H+ + Diphosphate  (cytosol)
   Genes: WP_008411078.1 or WP_008412148.1

76. 5'-nucleotidase (dIMP) (NTD12)
   DIMP + H2O => Deoxyinosine + Phosphate  (cytosol)

77. Nucleoside triphosphate pyrophosphorylase (datp) (NTPP5), EC 3.6.1.19
   DATP + H2O => DAMP + H+ + Diphosphate  (cytosol)
   Genes: WP_008412148.1

78. 5'-nucleotidase (dAMP) (NTD6), EC 3.1.3.89
   DAMP + H2O => Deoxyadenosine + Phosphate  (cytosol)
   Genes: WP_008409861.1

79. Ribonucleoside-diphosphate reductase (GDP) (RNDR2), EC 1.17.4.1
   GDP + Reduced thioredoxin => DGDP + H2O + Oxidized thioredoxin  (cytosol)
   Genes: WP_008412453.1

80. Deoxyguanylate kinase (dGMP:ATP) (DGK1), EC 2.7.4.8
   ATP + DGMP <=> ADP + DGDP  (cytosol)
   Genes: WP_008409973.1

81. Nucleoside-diphosphate kinase (ATP:dGDP) (NDPK5), EC 2.7.4.6
   ATP + DGDP <=> ADP + DGTP  (cytosol)
   Genes: WP_008412161.1

82. Nucleoside triphosphate pyrophosphorylase (dgtp) (NTPP1), EC 3.6.1.19
   DGTP + H2O => DGMP + H+ + Diphosphate  (cytosol)
   Genes: WP_008412148.1

83. 5'-nucleotidase (dGMP) (NTD8), EC 3.1.3.89
   DGMP + H2O => Deoxyguanosine + Phosphate  (cytosol)
   Genes: WP_008409861.1

84. Nucleoside triphosphate tripolyhydrolase (NTPTP1), EC 3.1.5.1
   DGTP + H2O => Deoxyguanosine + Inorganic triphosphate  (cytosol)
   Genes: WP_008412934.1

85. Ribonucleoside-diphosphate reductase (UDP) (RNDR4), EC 1.17.4.1
   Reduced thioredoxin + UDP => DUDP + H2O + Oxidized thioredoxin  (cytosol)
   Genes: WP_008412453.1

86. Ribonucleoside triphosphate reductase  ATP (RNTR1), EC 1.17.4.2
   ATP + Reduced thioredoxin => DATP + H2O + Oxidized thioredoxin  (cytosol)
   Genes: WP_008412333.1

87. Ribonucleoside triphosphate reductase  GTP (RNTR2), EC 1.17.4.2
   GTP + Reduced thioredoxin => DGTP + H2O + Oxidized thioredoxin  (cytosol)
   Genes: WP_008412333.1

Genes: WP_008409945.1, WP_008412395.1, WP_008412234.1, WP_048818036.1, WP_008412907.1, WP_008412010.1, WP_008412758.1, WP_008412715.1, WP_008409973.1, WP_008409777.1, WP_008410313.1, WP_008410461.1, WP_008410561.1, WP_008411114.1, WP_008411452.1, WP_008412269.1, WP_008412964.1, WP_008413490.1, WP_008412048.1, WP_008412666.1, WP_008411561.1, WP_008413074.1, WP_008413094.1, WP_008412161.1, WP_008411017.1, WP_008409861.1, WP_008409951.1, WP_008412148.1, WP_008411078.1, WP_008412934.1, WP_008412453.1, WP_008412333.1, WP_008410825.1, WP_008413464.1, WP_008410358.1, WP_008411713.1, WP_048817849.1, WP_008409662.1